Organism: Fonticula alba. Proteins placed by automatic annotation (unreviewed entries).

Sub-pathway: UDP-alpha-D-glucuronate from UDP-alpha-D-glucose
Step 1 of 1: UDP-glucose 6-dehydrogenase (EC 1.1.1.22). Genes: H696_02639 (A0A058Z7Q5)
  UDP-alpha-D-glucose + 2 NAD(+) + H2O = UDP-alpha-D-glucuronate + 2 NADH + 3 H(+) [RHEA:23596]

Pathway: UDP-alpha-D-glucuronate biosynthesis (nucleotide-sugar biosynthesis) in Fonticula alba.
